Protein homeostasis > ubiquitin-proteasome system > membrane-associated protein degradation > ER-associated protein degradation (ERAD) > substrate processing > deubiquinating protease (OTU1)
Selaginella moellendorffii, MapMan bin assignment (PLAZA 5.0)

Identifier: 19.2.4.2.3.3
Parent bin: Protein homeostasis > ubiquitin-proteasome system > membrane-associated protein degradation > ER-associated protein degradation (ERAD) > substrate processing

Genes assigned to this bin (1):
- SMO358G0085
